Carbon fixation in photosynthetic organisms in Paraburkholderia fungorum
Subsystem of Paraburkholderia_fungorum_MAG_05_testmultiplegenomes (TheMEMOLab/SalmonMicrobialGenomeAtlas_SMGA), a genome-scale metabolic model of Paraburkholderia fungorum. It holds 4 reactions and 9 genes.
The model file names no subsystems; reactions are grouped by the subsystem or pathway that their identifiers have in BiGG, VMH, KEGG or MetaCyc, so a group may be only a fragment of its pathway.

reaction | equation | compartment | EC | gene rule | PMID
3 phospho D glycerate carboxy lyase dimerizing D ribulose 1 5 bisphosphate forming | H2O + CO2 + D-Ribulose 1,5-bisphosphate ⇌ 2 H+ + 2 3-Phospho-D-glycerate | cytosol | 4.1.1.39 | Paraburkholderia_fungorum_MAG_05__testmultiplegenomes.RAST.CDS.3096 or Paraburkholderia_fungorum_MAG_05__testmultiplegenomes.RAST.CDS.2028 | -
D fructose 6 phosphate D erythrose 4 phosphate lyase adding phosphate acetyl phosphate forming | Phosphate + D-Fructose 6-phosphate ⇌ H2O + Acetyl phosphate + D-Erythrose 4-phosphate | cytosol | 4.1.2.22 | Paraburkholderia_fungorum_MAG_05__testmultiplegenomes.RAST.CDS.3291 | -
D Fructose 6 phosphate D glyceraldehyde 3 phosphate glycolaldehyde transferase | D-Fructose 6-phosphate + Glyceraldehyde 3-phosphate ⇌ D-Erythrose 4-phosphate + D-Xylulose 5-phosphate | cytosol | 2.2.1.1 | (Paraburkholderia_fungorum_MAG_05__testmultiplegenomes.RAST.CDS.3138 or Paraburkholderia_fungorum_MAG_05__testmultiplegenomes.RAST.CDS.3310) or Paraburkholderia_fungorum_MAG_05__testmultiplegenomes.RAST.CDS.2094 or Paraburkholderia_fungorum_MAG_05__testmultiplegenomes.RAST.CDS.2095 | -
Sedoheptulose 1 7 bisphosphate D glyceraldehyde 3 phosphate lyase | Sedoheptulose 1,7-bisphosphate ⇌ D-Erythrose 4-phosphate + Dihydroxyacetone phosphate | cytosol | 4.1.2.-, 4.1.2.13 | Paraburkholderia_fungorum_MAG_05__testmultiplegenomes.RAST.CDS.3271 or Paraburkholderia_fungorum_MAG_05__testmultiplegenomes.RAST.CDS.3302 | -